Photosynthesis > calvin cycle > ribose 5-phosphate isomerase
Asparagus officinalis, MapMan bin assignment (PLAZA 5.0)

Identifier: 1.2.9
Parent bin: Photosynthesis > calvin cycle

Genes assigned to this bin (1):
- evm.TU.AsparagusV1_03.541.V1.1
